One subsystem of EMBL GEMs Acetobacterium woodii DSM 1030, a genome-scale metabolic model of Acetobacterium woodii DSM 1030: 70 reactions and 85 genes.
The model file names no subsystems; reactions are grouped by the subsystem or pathway that their identifiers have in BiGG, VMH, KEGG or MetaCyc, so a group may be only a fragment of its pathway.

1. 2 Phosphoglycolate transport inout via proton symport
   H+ [extracellular space] + 2-Phosphoglycolate [extracellular space] <=> 2-Phosphoglycolate [cytosol] + H+ [cytosol]

2. L-alanine transport via ABC system
   ATP [cytosol] + H2O [cytosol] + L-Alanine [extracellular space] => ADP [cytosol] + L-Alanine [cytosol] + H+ [cytosol] + Phosphate [cytosol]
   Genes: WP_014356565.1 and WP_014356641.1 and WP_014356642.1 and WP_041668815.1 and WP_041671355.1

3. L asparagine reversible transport via proton symport
   L-Asparagine [extracellular space] + H+ [extracellular space] <=> L-Asparagine [cytosol] + H+ [cytosol]

4. L aspartate reversible transport via proton symport
   L-Aspartate [extracellular space] + H+ [extracellular space] <=> L-Aspartate [cytosol] + H+ [cytosol]
   Genes: WP_014356401.1

5. Calcium efflux  via ABC system, EC 3.6.3, 3.6.3.8
   ATP [cytosol] + Calcium [cytosol] + H2O [cytosol] => ADP [cytosol] + H+ [cytosol] + Phosphate [cytosol] + Calcium [extracellular space]
   Genes: WP_014355929.1

6. Calcium transport inout via proton antiporter
   Calcium [cytosol] + H+ [extracellular space] <=> H+ [cytosol] + Calcium [extracellular space]
   Genes: WP_014354816.1

7. Cadmium transport out via ABC system, EC 3.6.3.46
   ATP [cytosol] + Cadmium [cytosol] + H2O [cytosol] => ADP [cytosol] + H+ [cytosol] + Phosphate [cytosol] + Cadmium [extracellular space]
   Genes: WP_014355235.1

8. Oligo-cellulose (6) transport via ABC system
   ATP [cytosol] + H2O [cytosol] + Cellulose (n=6 repeating units) [extracellular space] => ADP [cytosol] + H+ [cytosol] + Phosphate [cytosol] + Cellulose (n=6 repeating units) [cytosol]

9. Choline transport via ABC system
   ATP [cytosol] + H2O [cytosol] + Choline [extracellular space] => ADP [cytosol] + Choline [cytosol] + H+ [cytosol] + Phosphate [cytosol]
   Genes: WP_014354526.1 and WP_014356514.1

10. Cobalt transport via ABC system
   ATP [cytosol] + H2O [cytosol] + Co2+ [extracellular space] => ADP [cytosol] + Co2+ [cytosol] + H+ [cytosol] + Phosphate [cytosol]
   Genes: (WP_014355413.1 and WP_014355414.1 and WP_014355416.1) or (WP_014357181.1 and WP_014357182.1 and WP_041671527.1)

11. Copper export via ATPase, EC 3.6.3.4
   ATP [cytosol] + Cu2+ [cytosol] + H2O [cytosol] => ADP [cytosol] + H+ [cytosol] + Phosphate [cytosol] + Cu2+ [extracellular space]
   Genes: WP_014356771.1

12. D-alanine transport via proton symport
   D-Alanine [extracellular space] + H+ [extracellular space] <=> D-Alanine [cytosol] + H+ [cytosol]
   Genes: WP_052307148.1

13. D-serine transport via proton symport
   H+ [extracellular space] + D-Serine [extracellular space] <=> H+ [cytosol] + D-Serine [cytosol]
   Genes: WP_052307148.1

14. Iron (II) transport via ABC system
   ATP [cytosol] + H2O [cytosol] + Fe2+ [extracellular space] => ADP [cytosol] + Fe2+ [cytosol] + H+ [cytosol] + Phosphate [cytosol]
   Genes: WP_014355683.1 or WP_014356379.1 or WP_014356888.1 or (WP_014356108.1 and WP_014356889.1)

15. Iron (III) transport via ABC system, EC 3.6.3.30
   ATP [cytosol] + H2O [cytosol] + Fe3+ [extracellular space] => ADP [cytosol] + Fe3+ [cytosol] + H+ [cytosol] + Phosphate [cytosol]
   Genes: (WP_014354510.1 and WP_014354868.1 and WP_014354870.1) or (WP_014354510.1 and WP_014354870.1 and WP_014357379.1) or (WP_014354512.1 and WP_014354868.1 and WP_014354870.1) or (WP_014354512.1 and WP_014354870.1 and WP_014357379.1) or (WP_014354868.1 and WP_014354869.1 and WP_014354870.1) or (WP_014354868.1 and WP_014354870.1 and WP_014357378.1) or (WP_014354869.1 and WP_014354870.1 and WP_014357379.1) or (WP_014354870.1 and WP_014357378.1 and WP_014357379.1)

16. Formate transport in via proton symport
   Formate [extracellular space] + H+ [extracellular space] => Formate [cytosol] + H+ [cytosol]
   Genes: WP_014355202.1

17. D-fructose transport via PEP:Pyr PTS
   Phosphoenolpyruvate [cytosol] + D-Fructose [extracellular space] => D-Fructose 1-phosphate [cytosol] + Pyruvate [cytosol]
   Genes: WP_014354741.1 or (WP_014354741.1 and WP_014356927.1 and WP_014356928.1)

18. Fumarate reversible transport via symport
   Fumarate [extracellular space] + H+ [extracellular space] <=> Fumarate [cytosol] + H+ [cytosol]
   Genes: WP_014355313.1

19. Galactitol transport via PEP:Pyr PTS
   Phosphoenolpyruvate [cytosol] + Galactitol [extracellular space] => Galactitol 1-phosphate [cytosol] + Pyruvate [cytosol]

20. D-glucose transport via PEP:Pyr PTS
   Phosphoenolpyruvate [cytosol] + D-Glucose [extracellular space] => D-Glucose 6-phosphate [cytosol] + Pyruvate [cytosol]
   Genes: WP_014356445.1 and WP_014356927.1 and WP_014356928.1

21. D-glucuronate transport via proton symport, reversible
   D-Glucuronate [extracellular space] + H+ [extracellular space] <=> D-Glucuronate [cytosol] + H+ [cytosol]

22. L-glutamine transport via ABC system, EC 3.6.3.21
   ATP [cytosol] + H2O [cytosol] + L-Glutamine [extracellular space] => ADP [cytosol] + L-Glutamine [cytosol] + H+ [cytosol] + Phosphate [cytosol]
   Genes: (WP_014354664.1 and WP_014354665.1 and WP_041671607.1) or (WP_014354666.1 and WP_014357486.1 and WP_014357487.1 and WP_014357488.1)

23. L-glutamate transport via ABC system, EC 3.6.3.21
   ATP [cytosol] + H2O [cytosol] + L-Glutamate [extracellular space] => ADP [cytosol] + L-Glutamate [cytosol] + H+ [cytosol] + Phosphate [cytosol]
   Genes: WP_014354665.1 and WP_014354666.1

24. L glutamate transport via proton symport  reversible
   L-Glutamate [extracellular space] + H+ [extracellular space] <=> L-Glutamate [cytosol] + H+ [cytosol]
   Genes: WP_014356401.1

25. Glucan transport via ATP transporter
   ATP [cytosol] + H2O [cytosol] + Beta-1,3/1,4-glucan (Barley, n=6, Glc beta1->3,4 Glc) [extracellular space] => ADP [cytosol] + H+ [cytosol] + Phosphate [cytosol] + Beta-1,3/1,4-glucan (Barley, n=6, Glc beta1->3,4 Glc) [cytosol]

26. Glucan transport via ATP transporter
   ATP [cytosol] + H2O [cytosol] + Beta-1,3/1,4-glucan (Barley, n=4, Glc beta1->3,4 Glc) [extracellular space] => ADP [cytosol] + H+ [cytosol] + Phosphate [cytosol] + Beta-1,3/1,4-glucan (Barley, n=4, Glc beta1->3,4 Glc) [cytosol]

27. Glycine betaine transport via ABC system
   ATP [cytosol] + H2O [cytosol] + Glycine betaine [extracellular space] => ADP [cytosol] + Glycine betaine [cytosol] + H+ [cytosol] + Phosphate [cytosol]
   Genes: WP_014354526.1 and WP_014356514.1

28. Glycine betaine transport via proton symport, reversible
   Glycine betaine [extracellular space] + H+ [extracellular space] <=> Glycine betaine [cytosol] + H+ [cytosol]
   Genes: WP_014354947.1 or WP_014355150.1 or WP_014355153.1

29. Glycerol transport via uniport (facilitated diffusion)
   Glycerol [extracellular space] => Glycerol [cytosol]
   Genes: WP_014357285.1

30. Indoleacetaldehyde transport  extracellular
   Indole 3 acetaldehyde [cytosol] <=> Indole 3 acetaldehyde [extracellular space]

31. L-isoleucine transport via ABC system
   ATP [cytosol] + H2O [cytosol] + L-Isoleucine [extracellular space] => ADP [cytosol] + H+ [cytosol] + L-Isoleucine [cytosol] + Phosphate [cytosol]
   Genes: WP_014356565.1 and WP_014356641.1 and WP_014356642.1 and WP_041668815.1 and WP_041671355.1

32. L isoleucine reversible transport via proton symport
   H+ [extracellular space] + L-Isoleucine [extracellular space] <=> H+ [cytosol] + L-Isoleucine [cytosol]
   Genes: WP_014354679.1 and WP_014354680.1

33. Potassium transport via uniport (facilitated diffusion)
   Potassium [extracellular space] => Potassium [cytosol]
   Genes: WP_014354957.1 and WP_014354958.1

34. L-leucine transport via ABC system
   ATP [cytosol] + H2O [cytosol] + L-Leucine [extracellular space] => ADP [cytosol] + H+ [cytosol] + L-Leucine [cytosol] + Phosphate [cytosol]
   Genes: WP_014356565.1 and WP_014356641.1 and WP_014356642.1 and WP_041668815.1 and WP_041671355.1

35. L leucine reversible transport via proton symport
   H+ [extracellular space] + L-Leucine [extracellular space] <=> H+ [cytosol] + L-Leucine [cytosol]
   Genes: WP_014354679.1 and WP_014354680.1

36. Laminoribiose transport via ABC-transporter
   ATP [cytosol] + H2O [cytosol] + Laminaribiose [extracellular space] => ADP [cytosol] + H+ [cytosol] + Phosphate [cytosol] + Laminaribiose [cytosol]

37. L malate reversible transport via proton symport
   H+ [extracellular space] + L-Malate [extracellular space] <=> H+ [cytosol] + L-Malate [cytosol]
   Genes: WP_014355313.1

38. Maltose transport via ABC system, EC 3.6.3.19
   ATP [cytosol] + H2O [cytosol] + Maltose [extracellular space] => ADP [cytosol] + H+ [cytosol] + Maltose [cytosol] + Phosphate [cytosol]

39. Maltotriose transport via ABC system, EC 3.6.3
   ATP [cytosol] + H2O [cytosol] + Maltotriose [extracellular space] => ADP [cytosol] + H+ [cytosol] + Maltotriose [cytosol] + Phosphate [cytosol]

40. MAN1P transport inout via proton symport
   H+ [extracellular space] + D-Mannose 1-phosphate [extracellular space] <=> H+ [cytosol] + D-Mannose 1-phosphate [cytosol]

41. Magnesium transport via ABC system, EC 3.6.3.2
   ATP [cytosol] + H2O [cytosol] + Magnesium [extracellular space] => ADP [cytosol] + H+ [cytosol] + Magnesium [cytosol] + Phosphate [cytosol]
   Genes: WP_014354746.1

42. Magnesium transport in/out via permease (no H+)
   Magnesium [extracellular space] => Magnesium [cytosol]
   Genes: WP_083837891.1

43. Manganese transport via ABC system, EC 3.6.3.35
   ATP [cytosol] + H2O [cytosol] + Mn2+ [extracellular space] => ADP [cytosol] + H+ [cytosol] + Mn2+ [cytosol] + Phosphate [cytosol]
   Genes: WP_014355621.1 and WP_014355622.1 and WP_014355623.1

44. Manganese transport in via proton symport
   H+ [extracellular space] + Mn2+ [extracellular space] => H+ [cytosol] + Mn2+ [cytosol]
   Genes: WP_014356214.1

45. Molybdate transport via ABC system, EC 3.6.3.29
   ATP [cytosol] + H2O [cytosol] + Molybdate [extracellular space] => ADP [cytosol] + H+ [cytosol] + Molybdate [cytosol] + Phosphate [cytosol]
   Genes: WP_014355853.1 or (WP_014355431.1 and WP_014355432.1 and WP_014355433.1) or (WP_014357115.1 and WP_041669047.1 and WP_041671511.1) or (WP_014357115.1 and WP_041669047.1 and WP_041669050.1 and WP_041671511.1)

46. Ammonia ireversible transport (periplasm)
   H+ [periplasm] + Ammonium [periplasm] => H+ [cytosol] + Ammonium [cytosol]
   Genes: WP_014354601.1 or WP_014357680.1

47. Nickel transport via ABC system, EC 3.6.3.24
   ATP [cytosol] + H2O [cytosol] + Nickel [extracellular space] => ADP [cytosol] + H+ [cytosol] + Nickel [cytosol] + Phosphate [cytosol]

48. O-antigen unit (O5) translocase
   H+ [periplasm] + Undecaprenyl diphosphate galactose-rhamnose-mannose-abequose-acetyl [cytosol] => H+ [cytosol] + Undecaprenyl diphosphate galactose-rhamnose-mannose-abequose-acetyl [periplasm]

49. O-antigen unit (O5) translocase
   Undecaprenyl diphosphate galactose-rhamnose-mannose-abequose-acetyl [periplasm] => Undecaprenyl diphosphate galactose-rhamnose-mannose-abequose-acetyl [extracellular space]

50. PACt2r
   H+ [extracellular space] + Phenylacetic acid [extracellular space] <=> H+ [cytosol] + Phenylacetic acid [cytosol]

51. Phosphate transport via ABC system, EC 3.6.3.27
   ATP [cytosol] + H2O [cytosol] + Phosphate [extracellular space] => ADP [cytosol] + H+ [cytosol] + 2 Phosphate [cytosol]
   Genes: WP_014356735.1 or (WP_014356735.1 and WP_014356736.1 and WP_014356737.1 and WP_014356738.1)

52. Phosphate transport in/out via three Na+ symporter
   3 Sodium [extracellular space] + Phosphate [extracellular space] => 3 Sodium [cytosol] + Phosphate [cytosol]
   Genes: WP_014356878.1

53. L-proline transport via ABC system
   ATP [cytosol] + H2O [cytosol] + L-Proline [extracellular space] => ADP [cytosol] + H+ [cytosol] + Phosphate [cytosol] + L-Proline [cytosol]
   Genes: WP_014354526.1 and WP_014356514.1

54. Raffinose transport in via proton symport
   H+ [extracellular space] + Raffinose [extracellular space] => H+ [cytosol] + Raffinose [cytosol]

55. Riboflavin transport in via proton symport
   H+ [extracellular space] + Riboflavin [extracellular space] => H+ [cytosol] + Riboflavin [cytosol]
   Genes: WP_014354747.1

56. Ferredoxin:NAD oxidoreductase ( 2 protons traslocation)
   3 H+ [cytosol] + NAD+ [cytosol] + Ferredoxin (reduced form 4:2) [cytosol] => NADH [cytosol] + 2 H+ [extracellular space] + Ferredoxin (oxidized form 4:2) [cytosol]
   Genes: WP_014356575.1 and WP_014356577.1 and WP_014356578.1 and WP_014356579.1 and WP_014356580.1 and WP_041668780.1

57. Sulfate transport in via proton symport
   H+ [extracellular space] + Sulfate [extracellular space] => H+ [cytosol] + Sulfate [cytosol]
   Genes: WP_014356207.1

58. Sulfur diffusion
   Sulfur [extracellular space] <=> Sulfur [cytosol]
   Genes: none (spontaneous)

59. Sucrose transport via PEP:Pyr PTS
   Phosphoenolpyruvate [cytosol] + Sucrose [extracellular space] => Pyruvate [cytosol] + Sucrose 6-phosphate [cytosol]

60. Sulfate transport via ABC system, EC 3.6.3.25
   ATP [cytosol] + H2O [cytosol] + Sulfate [extracellular space] => ADP [cytosol] + H+ [cytosol] + Phosphate [cytosol] + Sulfate [cytosol]
   Genes: WP_014356897.1

61. L threonine reversible transport via proton symport
   H+ [extracellular space] + L-Threonine [extracellular space] <=> H+ [cytosol] + L-Threonine [cytosol]
   Genes: WP_014355772.1

62. Tetradecanoate transport via proton symport
   H+ [periplasm] + Tetradecanoate (n-C14:0) [periplasm] => H+ [cytosol] + Tetradecanoate (n-C14:0) [cytosol]

63. Uracil transport in via proton symport
   H+ [extracellular space] + Uracil [extracellular space] => H+ [cytosol] + Uracil [cytosol]
   Genes: WP_041669030.1

64. Urate permease
   H+ [extracellular space] + Urate [extracellular space] <=> H+ [cytosol] + Urate [cytosol]

65. L-valine transport via ABC system
   ATP [cytosol] + H2O [cytosol] + L-Valine [extracellular space] => ADP [cytosol] + H+ [cytosol] + Phosphate [cytosol] + L-Valine [cytosol]
   Genes: WP_014356565.1 and WP_014356641.1 and WP_014356642.1 and WP_041668815.1 and WP_041671355.1

66. L valine reversible transport via proton symport
   H+ [extracellular space] + L-Valine [extracellular space] <=> H+ [cytosol] + L-Valine [cytosol]
   Genes: WP_014354679.1 and WP_014354680.1

67. Xylotriose ABC transport
   ATP [cytosol] + H2O [cytosol] + Xylotriose [extracellular space] => ADP [cytosol] + H+ [cytosol] + Phosphate [cytosol] + Xylotriose [cytosol]

68. Xylobiose ABC transport
   ATP [cytosol] + H2O [cytosol] + Xylobiose [extracellular space] => ADP [cytosol] + H+ [cytosol] + Phosphate [cytosol] + Xylobiose [cytosol]

69. D-xylose transport in via proton symport
   H+ [extracellular space] + D-Xylose [extracellular space] => H+ [cytosol] + D-Xylose [cytosol]
   Genes: WP_014354504.1

70. Zinc transport via ABC system, EC 3.6.3.5
   ATP [cytosol] + H2O [cytosol] + Zinc [extracellular space] => ADP [cytosol] + H+ [cytosol] + Phosphate [cytosol] + Zinc [cytosol]
   Genes: WP_014355621.1 and WP_014355622.1 and WP_014355623.1

Subsystem: Transport